PHAs Metabolism in Paraburkholderia acidipaludis NBRC 101816
Subsystem of EMBL GEMs Paraburkholderia acidipaludis NBRC 101816, a genome-scale metabolic model of Paraburkholderia acidipaludis NBRC 101816. It holds 24 reactions and 2 genes.
The model file names no subsystems; reactions are grouped by the subsystem or pathway that their identifiers have in BiGG, VMH, KEGG or MetaCyc, so a group may be only a fragment of its pathway.

1. 3 Hydroxyacyl ACPCoA Transacylase (3HAACOAT100)
   (R)-3-Hydroxydecanoyl-[acyl-carrier protein] + CoA ⇌ Acyl carrier protein + (R)-Hydroxydecanoyl-CoA  (cytosol)

2. 3 Hydroxyacyl ACPCoA Transacylase (3HAACOAT120)
   (R)-3-Hydroxydodecanoyl-[acyl-carrier protein] + CoA ⇌ Acyl carrier protein + (R)-3-Hydroxydodecanoyl-CoA  (cytosol)

3. 3 Hydroxyacyl ACPCoA Transacylase (3HAACOAT140)
   (R)-3-Hydroxytetradecanoyl-[acyl-carrier protein] + CoA ⇌ Acyl carrier protein + (R)-3-hydroxytetradecanoyl-coa  (cytosol)

4. 3 Hydroxyacyl ACPCoA Transacylase (3HAACOAT60)
   (R)-3-Hydroxyhexanoyl-[acyl-carrier protein] + CoA ⇌ Acyl carrier protein + (R)-Hydroxyhexanoyl-CoA  (cytosol)

5. 3 Hydroxyacyl ACPCoA Transacylase (3HAACOAT80)
   (R)-3-Hydroxyoctanoyl-[acyl-carrier protein] + CoA ⇌ Acyl carrier protein + (R)-Hydroxyoctanoyl-CoA  (cytosol)

6. PHAPC80
   (R)-Hydroxyoctanoyl-CoA + Medium-chain length Polyhydroxyalkanoate growing. → CoA + C8:0-Medium-chain length Polyhydroxyalkanoate.  (cytosol)
   Genes: WP_084168857.1

7. DPHAPC80
   CoA + C8:0-Medium-chain length Polyhydroxyalkanoate. → (R)-Hydroxyoctanoyl-CoA + Medium-chain length Polyhydroxyalkanoate growing.  (cytosol)

8. 3R  3 Hydroxyacyl CoANADP oxidoreductase (RHACOAR80), EC 1.1.1.36
   3-Oxooctanoyl-CoA + H+ + NADPH ⇌ NADP+ + (R)-Hydroxyoctanoyl-CoA  (cytosol)
   Genes: WP_027795261.1

9. PHAPC100
   (R)-Hydroxydecanoyl-CoA + Medium-chain length Polyhydroxyalkanoate growing. → CoA + C10:0-Medium-chain length Polyhydroxyalkanoate.  (cytosol)
   Genes: WP_084168857.1

10. DPHAPC100
   CoA + C10:0-Medium-chain length Polyhydroxyalkanoate. → (R)-Hydroxydecanoyl-CoA + Medium-chain length Polyhydroxyalkanoate growing.  (cytosol)

11. 3R  3 Hydroxyacyl CoANADP oxidoreductase (RHACOAR100), EC 1.1.1.36
   3-Oxodecanoyl-CoA + H+ + NADPH ⇌ NADP+ + (R)-Hydroxydecanoyl-CoA  (cytosol)
   Genes: WP_027795261.1

12. PHAPC120
   (R)-3-Hydroxydodecanoyl-CoA + Medium-chain length Polyhydroxyalkanoate growing. → CoA + C12:0-Medium-chain length Polyhydroxyalkanoate.  (cytosol)
   Genes: WP_084168857.1

13. DPHAPC120
   CoA + C12:0-Medium-chain length Polyhydroxyalkanoate. → (R)-3-Hydroxydodecanoyl-CoA + Medium-chain length Polyhydroxyalkanoate growing.  (cytosol)

14. R  Hydroxyacyl CoANADP oxidoreductase (RHACOAR120)
   3-Oxododecanoyl-CoA + H+ + NADPH ⇌ NADP+ + (R)-3-Hydroxydodecanoyl-CoA  (cytosol)
   Genes: WP_027795261.1

15. PHAPC121
   (R)-Hydroxydodecanoyl-5-en-CoA + Medium-chain length Polyhydroxyalkanoate growing. → CoA + C12:1-Medium-chain length Polyhydroxyalkanoate.  (cytosol)
   Genes: WP_084168857.1

16. DPHAPC121
   CoA + C12:1-Medium-chain length Polyhydroxyalkanoate. → (R)-Hydroxydodecanoyl-5-en-CoA + Medium-chain length Polyhydroxyalkanoate growing.  (cytosol)

17. PHAPC140
   (R)-3-hydroxytetradecanoyl-coa + Medium-chain length Polyhydroxyalkanoate growing. → CoA + C14:0-Medium-chain length Polyhydroxyalkanoate.  (cytosol)
   Genes: WP_084168857.1

18. DPHAPC140
   CoA + C14:0-Medium-chain length Polyhydroxyalkanoate. → (R)-3-hydroxytetradecanoyl-coa + Medium-chain length Polyhydroxyalkanoate growing.  (cytosol)

19. 3R  3 Hydroxyacyl CoANADP oxidoreductase (RHACOAR140), EC 1.1.1.36
   3-Oxotetradecanoyl-CoA + H+ + NADPH ⇌ NADP+ + (R)-3-hydroxytetradecanoyl-coa  (cytosol)
   Genes: WP_027795261.1

20. PHAPC141
   (R)-3-hydroxy-cis-myristol-7-eoyl-CoA + Medium-chain length Polyhydroxyalkanoate growing. → CoA + C14:1-Medium-chain length Polyhydroxyalkanoate.  (cytosol)
   Genes: WP_084168857.1

21. DPHAPC141
   CoA + C14:1-Medium-chain length Polyhydroxyalkanoate. → (R)-3-hydroxy-cis-myristol-7-eoyl-CoA + Medium-chain length Polyhydroxyalkanoate growing.  (cytosol)

22. PHAPC60
   (R)-Hydroxyhexanoyl-CoA + Medium-chain length Polyhydroxyalkanoate growing. → CoA + C6:0-Medium-chain length Polyhydroxyalkanoate  (cytosol)
   Genes: WP_084168857.1

23. DPHAPC60
   CoA + C6:0-Medium-chain length Polyhydroxyalkanoate → (R)-Hydroxyhexanoyl-CoA + Medium-chain length Polyhydroxyalkanoate growing.  (cytosol)

24. 3R  3 Hydroxyacyl CoANADP oxidoreductase (RHACOAR60), EC 1.1.1.36
   3-Oxohexanoyl-CoA + H+ + NADPH ⇌ NADP+ + (R)-Hydroxyhexanoyl-CoA  (cytosol)
   Genes: WP_027795261.1